Tyrosine, Tryptophan, and Phenylalanine Metabolism in Lactobacillus paucivorans DSM 22467
Subsystem of EMBL GEMs Lactobacillus paucivorans DSM 22467, a genome-scale metabolic model of Lactobacillus paucivorans DSM 22467. It holds 7 reactions and 3 genes.
The model file names no subsystems; reactions are grouped by the subsystem or pathway that their identifiers have in BiGG, VMH, KEGG or MetaCyc, so a group may be only a fragment of its pathway.

reaction | equation | compartment | EC | gene rule | PMID
Indole 3 pyruvate decarboxylase | H+ + Indolepyruvate ⇌ CO2 + Indole 3 acetaldehyde | cytosol | 4.1.1.74 | - | -
Phenylalanine transaminase | 2-Oxoglutarate + L-Phenylalanine ⇌ L-Glutamate + Phenylpyruvate | cytosol | 2.6.1.9 | WP_057878217.1 or WP_057878450.1 | -
Tyrosine transaminase | 2-Oxoglutarate + L-Tyrosine ⇌ 3-(4-Hydroxyphenyl)pyruvate + L-Glutamate | cytosol | 2.6.1.1, 2.6.1.5, 2.6.1.57 | WP_057878217.1 | -
Indolepyruvate ferredoxin oxidoreductase (phenylpyvurate) | CoA + Phenylpyruvate + Ferredoxin (oxidized form 4:2) ⇌ CO2 + H+ + Phenylacetyl-CoA + Ferredoxin (reduced form 4:2) | cytosol | - | - | -
Quinate dehydrogenase | NAD+ + Quinate ⇌ 3-Dehydroquinate + 2 H+ + NADH | cytosol | 1.1.1.282 | WP_057878363.1 | -
3-dehydroquinate dehydratase, irreversible | 3-Dehydroquinate → 3-Dehydroshikimate + H2O | cytosol | 4.2.1.10 | - | -
Shikimate dehydrogenase | 3-Dehydroshikimate + H+ + NADPH ⇌ NADP+ + Shikimate | cytosol | 1.1.1.282 | WP_057878363.1 | -